Pathway: Peptidoglycan biosynthesis - Exiguobacterium sp. U13-1
KEGG pathway exu00550
Organism: Exiguobacterium sp. U13-1 (Prokaryotes > Bacteria > Bacilli > Exiguobacterium)
Genes are placed on KEGG's reference pathway by orthology. The organism may not use every step.
Class: Metabolism > Glycan biosynthesis and metabolism

[Reactions]
- UDP-N-acetyl-alpha-D-glucosamine => UDP-N-acetyl-3-(1-carboxyvinyl)-D-glucosamine. Phosphoenolpyruvate + UDP-N-acetyl-alpha-D-glucosamine <=> UDP-N-acetyl-3-(1-carboxyvinyl)-D-glucosamine + Orthophosphate (R00660, EC 2.5.1.7). Catalysed by UDP-N-acetylglucosamine 1-carboxyvinyltransferase: ESP131_00270, ESP131_00535.
- UDP-N-acetyl-3-(1-carboxyvinyl)-D-glucosamine => UDP-N-acetylmuramate. UDP-N-acetylmuramate + NAD+ <=> UDP-N-acetyl-3-(1-carboxyvinyl)-D-glucosamine + NADH + H+ (R03191, EC 1.3.1.98). Catalysed by UDP-N-acetylmuramate dehydrogenase: ESP131_05335.
- UDP-N-acetylmuramate => UDP-N-acetylmuramoyl-L-alanine. ATP + UDP-N-acetylmuramate + L-Alanine <=> ADP + Orthophosphate + UDP-N-acetylmuramoyl-L-alanine (R03193, EC 6.3.2.8). Catalysed by UDP-N-acetylmuramate--alanine ligase: ESP131_14550.
- UDP-N-acetylmuramoyl-L-alanine => UDP-N-acetylmuramoyl-L-alanyl-D-glutamate. ATP + UDP-N-acetylmuramoyl-L-alanine + D-Glutamate <=> ADP + Orthophosphate + UDP-N-acetylmuramoyl-L-alanyl-D-glutamate (R02783, EC 6.3.2.9). Catalysed by UDP-N-acetylmuramoylalanine--D-glutamate ligase: ESP131_13140.
- UDP-N-acetylmuramoyl-L-alanyl-gamma-D-glutamyl-L-lysine + D-Alanyl-D-alanine => UDPMurNAc(oyl-L-Ala-D-gamma-Glu-L-Lys-D-Ala-D-Ala). ATP + UDP-N-acetylmuramoyl-L-alanyl-gamma-D-glutamyl-L-lysine + D-Alanyl-D-alanine <=> ADP + Orthophosphate + UDPMurNAc(oyl-L-Ala-D-gamma-Glu-L-Lys-D-Ala-D-Ala) (R04573, EC 6.3.2.10). Catalysed by UDP-N-acetylmuramoyl-tripeptide--D-alanyl-D-alanine ligase: ESP131_13150.
- UDPMurNAc(oyl-L-Ala-D-gamma-Glu-L-Lys-D-Ala-D-Ala) + di-trans,poly-cis-Undecaprenyl phosphate => MurAc(oyl-L-Ala-D-gamma-Glu-L-Lys-D-Ala-D-Ala)-diphospho-undecaprenol. UDPMurNAc(oyl-L-Ala-D-gamma-Glu-L-Lys-D-Ala-D-Ala) + di-trans,poly-cis-Undecaprenyl phosphate <=> UMP + MurAc(oyl-L-Ala-D-gamma-Glu-L-Lys-D-Ala-D-Ala)-diphospho-undecaprenol (R05629, EC 2.7.8.13). Catalysed by phospho-N-acetylmuramoyl-pentapeptide-transferase: ESP131_13145.
- MurAc(oyl-L-Ala-D-gamma-Glu-L-Lys-D-Ala-D-Ala)-diphospho-undecaprenol => Undecaprenyl-diphospho-N-acetylmuramoyl-(N-acetylglucosamine)-L-alanyl-gamma-D-glutamyl-L-lysyl-D-alanyl-D-alanine. MurAc(oyl-L-Ala-D-gamma-Glu-L-Lys-D-Ala-D-Ala)-diphospho-undecaprenol + UDP-N-acetyl-alpha-D-glucosamine <=> Undecaprenyl-diphospho-N-acetylmuramoyl-(N-acetylglucosamine)-L-alanyl-gamma-D-glutamyl-L-lysyl-D-alanyl-D-alanine + UDP (R05662, EC 2.4.1.227). Catalysed by UDP-N-acetylglucosamine--N-acetylmuramyl-(pentapeptide) pyrophosphoryl-undecaprenol N-acetylglucosamine transferase: ESP131_13135.
- Undecaprenyl-diphospho-N-acetylmuramoyl-(N-acetylglucosamine)-L-alanyl-D-isoglutaminyl-L-lysyl-D-alanyl-D-alanine => Undecaprenyl-diphospho-N-acetylmuramoyl-(N-acetylglucosamine)-L-alanyl-D-isoglutaminyl-L-lysyl-(glycyl)-D-alanyl-D-alanine. Glycyl-tRNA(Gly) + Undecaprenyl-diphospho-N-acetylmuramoyl-(N-acetylglucosamine)-L-alanyl-D-isoglutaminyl-L-lysyl-D-alanyl-D-alanine <=> tRNA(Gly) + Undecaprenyl-diphospho-N-acetylmuramoyl-(N-acetylglucosamine)-L-alanyl-D-isoglutaminyl-L-lysyl-(glycyl)-D-alanyl-D-alanine (R08776, EC 2.3.2.16). Catalysed by peptidoglycan pentaglycine glycine transferase (the first glycine): ESP131_12475.
- UDP-N-acetylmuramoyl-L-alanyl-D-glutamate => UDP-N-acetylmuramoyl-L-alanyl-gamma-D-glutamyl-meso-2,6-diaminopimelate. ATP + UDP-N-acetylmuramoyl-L-alanyl-D-glutamate + meso-2,6-Diaminoheptanedioate <=> ADP + Orthophosphate + UDP-N-acetylmuramoyl-L-alanyl-gamma-D-glutamyl-meso-2,6-diaminopimelate (R02788, EC 6.3.2.13). Catalysed by UDP-N-acetylmuramoyl-L-alanyl-D-glutamate--2,6-diaminopimelate ligase: ESP131_12480, ESP131_14205.
- UDP-N-acetylmuramoyl-L-alanyl-gamma-D-glutamyl-meso-2,6-diaminopimelate + D-Alanyl-D-alanine => UDP-N-acetylmuramoyl-L-alanyl-D-glutamyl-6-carboxy-L-lysyl-D-alanyl-D-alanine. ATP + UDP-N-acetylmuramoyl-L-alanyl-gamma-D-glutamyl-meso-2,6-diaminopimelate + D-Alanyl-D-alanine <=> ADP + Orthophosphate + UDP-N-acetylmuramoyl-L-alanyl-D-glutamyl-6-carboxy-L-lysyl-D-alanyl-D-alanine (R04617, EC 6.3.2.10). Catalysed by UDP-N-acetylmuramoyl-tripeptide--D-alanyl-D-alanine ligase: ESP131_13150.
- UDP-N-acetylmuramoyl-L-alanyl-D-glutamyl-6-carboxy-L-lysyl-D-alanyl-D-alanine + di-trans,poly-cis-Undecaprenyl phosphate => Undecaprenyl-diphospho-N-acetylmuramoyl-L-alanyl-D-glutamyl-meso-2,6-diaminopimeloyl-D-alanyl-D-alanine. UDP-N-acetylmuramoyl-L-alanyl-D-glutamyl-6-carboxy-L-lysyl-D-alanyl-D-alanine + di-trans,poly-cis-Undecaprenyl phosphate <=> UMP + Undecaprenyl-diphospho-N-acetylmuramoyl-L-alanyl-D-glutamyl-meso-2,6-diaminopimeloyl-D-alanyl-D-alanine (R05630, EC 2.7.8.13). Catalysed by phospho-N-acetylmuramoyl-pentapeptide-transferase: ESP131_13145.
- Undecaprenyl-diphospho-N-acetylmuramoyl-L-alanyl-D-glutamyl-meso-2,6-diaminopimeloyl-D-alanyl-D-alanine => Undecaprenyl-diphospho-N-acetylmuramoyl-(N-acetylglucosamine)-L-alanyl-D-glutamyl-meso-2,6-diaminopimeloyl-D-alanyl-D-alanine. Undecaprenyl-diphospho-N-acetylmuramoyl-L-alanyl-D-glutamyl-meso-2,6-diaminopimeloyl-D-alanyl-D-alanine + UDP-N-acetyl-alpha-D-glucosamine <=> Undecaprenyl-diphospho-N-acetylmuramoyl-(N-acetylglucosamine)-L-alanyl-D-glutamyl-meso-2,6-diaminopimeloyl-D-alanyl-D-alanine + UDP (R05032, EC 2.4.1.227). Catalysed by UDP-N-acetylglucosamine--N-acetylmuramyl-(pentapeptide) pyrophosphoryl-undecaprenol N-acetylglucosamine transferase: ESP131_13135.
- UDP-N-acetyl-3-(1-carboxyvinyl)-D-glucosamine => UDP-N-acetylmuramate. UDP-N-acetylmuramate + NADP+ <=> UDP-N-acetyl-3-(1-carboxyvinyl)-D-glucosamine + NADPH + H+ (R03192, EC 1.3.1.98). Catalysed by UDP-N-acetylmuramate dehydrogenase: ESP131_05335.
- D-Alanine <=> D-Alanyl-D-alanine. ATP + 2 D-Alanine <=> ADP + Orthophosphate + D-Alanyl-D-alanine (R01150, EC 6.3.2.4). Catalysed by D-alanine-D-alanine ligase: ESP131_12390.
- di-trans,poly-cis-Undecaprenol => di-trans,poly-cis-Undecaprenyl phosphate. ATP + di-trans,poly-cis-Undecaprenol <=> ADP + di-trans,poly-cis-Undecaprenyl phosphate (R05626, EC 2.7.1.66). Catalysed by undecaprenol kinase: ESP131_06730.
- trans,trans-Farnesyl diphosphate => di-trans,poly-cis-Undecaprenyl diphosphate. trans,trans-Farnesyl diphosphate + 8 Isopentenyl diphosphate <=> di-trans,poly-cis-Undecaprenyl diphosphate + 8 Diphosphate (R06447, EC 2.5.1.31). Catalysed by undecaprenyl diphosphate synthase: ESP131_12565.
- di-trans,poly-cis-Undecaprenyl diphosphate => di-trans,poly-cis-Undecaprenyl phosphate. di-trans,poly-cis-Undecaprenyl diphosphate + H2O <=> di-trans,poly-cis-Undecaprenyl phosphate + Orthophosphate (R05627, EC 3.6.1.27). Catalysed by undecaprenyl-diphosphatase: ESP131_04605.

[Other genes on the map]
- ESP131_12165: hypothetical protein [K05366; EC 2.4.99.28, 3.4.16.4]
- ESP131_05985: glycosyl transferase [K18770; EC 2.4.99.28, 3.4.16.4]
- ESP131_13155: peptidoglycan glycosyltransferase [K08724]
- ESP131_06910: penicillin-binding protein [K21465]
- ESP131_02265: D-alanyl-D-alanine carboxypeptidase [K07258; EC 3.4.16.4]
- ESP131_16110: peptidase S11 [K07258; EC 3.4.16.4]
- ESP131_08255: peptidase M15 [K07260; EC 3.4.17.14]
- ESP131_05165: peptidase M15 [K07260; EC 3.4.17.14]
- ESP131_14485: glycosyl transferase [K03693]
